Citric Acid Cycle in Streptomyces leeuwenhoekii C34 DSM 42122 NRRL B 24963
Subsystem of EMBL GEMs Streptomyces leeuwenhoekii C34 DSM 42122 NRRL B 24963, a genome-scale metabolic model of Streptomyces leeuwenhoekii C34 DSM 42122 NRRL B 24963. It holds 12 reactions and 19 genes.
The model file names no subsystems; reactions are grouped by the subsystem or pathway that their identifiers have in BiGG, VMH, KEGG or MetaCyc, so a group may be only a fragment of its pathway.

reaction | equation | compartment | EC | gene rule | PMID
AKGDb: Oxoglutarate dehydrogenase (dihydrolipoamide S-succinyltransferase) | CoA + S Succinyldihydrolipoamide → Succinyl-CoA + Dihydrolipoamide | cytosol | 2.3.1.61 | WP_047122074.1 | -
SUCOAS: Succinyl-CoA synthetase (ADP-forming) | ATP + CoA + Succinate ⇌ ADP + Phosphate + Succinyl-CoA | cytosol | 6.2.1.5 | WP_029381846.1 and WP_029381847.1 | -
FRD2: Fumarate reductase | Fumarate + Menaquinol 8 → Menaquinone 8 + Succinate | cytosol | - | (WP_029381777.1 and WP_029382510.1 and WP_029382511.1 and WP_078648112.1) or (WP_029381778.1 and WP_029382510.1 and WP_029382511.1 and WP_078648112.1) or (WP_029382509.1 and WP_029382510.1 and WP_029382511.1 and WP_078648112.1) | -
FRD3: Fumarate reductase | 2-Demethylmenaquinol 8 + Fumarate → 2-Demethylmenaquinone 8 + Succinate | cytosol | 1.3.99.1 | (WP_029381777.1 and WP_029382510.1 and WP_029382511.1 and WP_078648112.1) or (WP_029381778.1 and WP_029382510.1 and WP_029382511.1 and WP_078648112.1) or (WP_029382509.1 and WP_029382510.1 and WP_029382511.1 and WP_078648112.1) | -
FUM: Fumarase | Fumarate + H2O ⇌ L-Malate | cytosol | 4.2.1.2 | WP_029381824.1 or WP_029381825.1 | -
MDH: Malate dehydrogenase | L-Malate + NAD+ ⇌ H+ + NADH + Oxaloacetate | cytosol | 1.1.1.37 | WP_029385221.1 or WP_078648262.1 | -
CS: Citrate synthase | Acetyl-CoA + H2O + Oxaloacetate → Citrate + CoA + H+ | cytosol | 2.3.3.3 | WP_029384553.1 or WP_047121945.1 | -
ACONT: Aconitase | Citrate ⇌ Isocitrate | cytosol | 4.2.1.3 | WP_029382483.1 | -
ICDHyr: Isocitrate dehydrogenase (NADP) | Isocitrate + NADP+ ⇌ 2-Oxoglutarate + CO2 + NADPH | cytosol | 1.1.1.42 | WP_029384016.1 | -
OXGDC: 2 oxoglutarate decarboxylase | 2-Oxoglutarate + H+ → CO2 + Succinic semialdehyde | cytosol | 4.1.1.71 | WP_047121755.1 | -
CITL: Citrate lyase | Citrate → Acetate + Oxaloacetate | cytosol | 4.1.3.6 | WP_079164090.1 | -
SUCD1: Succinate dehydrogenase | FADH2 + Fumarate → FAD + Succinate | cytosol | 1.3.5.1 | (WP_029381777.1 and WP_029382510.1 and WP_029382511.1 and WP_078648112.1) or (WP_029381778.1 and WP_029382510.1 and WP_029382511.1 and WP_078648112.1) or (WP_029382509.1 and WP_029382510.1 and WP_029382511.1 and WP_078648112.1) | -

Genes: WP_029382483.1, WP_047122074.1, WP_079164090.1, WP_029384553.1, WP_047121945.1, WP_029381777.1, WP_029382510.1, WP_029382511.1, WP_078648112.1, WP_029381778.1, WP_029382509.1, WP_029381824.1, WP_029381825.1, WP_029384016.1, WP_029385221.1, WP_078648262.1, WP_047121755.1, WP_029381846.1, WP_029381847.1